Pathway: Novobiocin biosynthesis - Coraliomargarita algicola
KEGG pathway calg00401
Organism: Coraliomargarita algicola (Prokaryotes > Bacteria > Verrucomicrobiota > Coraliomargarita)
The steps and any description are KEGG's general ones. This genome's genes are matched to them by orthology.
Only part of this genome's gene assignments is listed here.
Class: Metabolism > Biosynthesis of other secondary metabolites

Reactions
  L-Tyrosine <=> 3-(4-Hydroxyphenyl)pyruvate. L-Tyrosine + 2-Oxoglutarate <=> 3-(4-Hydroxyphenyl)pyruvate + L-Glutamate (R00734, EC 2.6.1.1). Catalysed by aspartate aminotransferase: SH580_09435.
